Glycerolipid metabolism in Flavobacterium frigidarium
Subsystem of Flavobacterium_frigidarium_A3_bc50_testmultiplegenomes (TheMEMOLab/SalmonMicrobialGenomeAtlas_SMGA), a genome-scale metabolic model of Flavobacterium frigidarium. It holds 3 reactions and 4 genes.
The model file names no subsystems; reactions are grouped by the subsystem or pathway that their identifiers have in BiGG, VMH, KEGG or MetaCyc, so a group may be only a fragment of its pathway.

1. ATP glycerol 3 phosphotransferase (R_rxn00615), EC 2.7.1.30
   ATP + Glycerol -> H+ + ADP + Glycerol 3-phosphate  (cytosol)
   Genes: Flavobacterium_frigidarium_A3_bc50__testmultiplegenomes.RAST.CDS.2867

2. Glycerol NAD plus oxidoreductase (R_rxn00763), EC 1.1.1.-, 1.1.1.1, 1.1.1.21
   Nicotinamide adenine dinucleotide + Glycerol <-> H+ + Nicotinamide adenine dinucleotide - reduced + D-Glyceraldehyde  (cytosol)
   Genes: Flavobacterium_frigidarium_A3_bc50__testmultiplegenomes.RAST.CDS.585

3. D Glyceraldehyde NAD plus oxidoreductase (R_rxn01286), EC 1.2.1.3
   H2O + Nicotinamide adenine dinucleotide + D-Glyceraldehyde -> 2 H+ + Nicotinamide adenine dinucleotide - reduced + glyc_R  (cytosol)
   Genes: Flavobacterium_frigidarium_A3_bc50__testmultiplegenomes.RAST.CDS.1301 or Flavobacterium_frigidarium_A3_bc50__testmultiplegenomes.RAST.CDS.3225